Phosphatidylethanolamine biosynthesis in Xenopus tropicalis

Class: Phospholipid metabolism. Proteins placed by automatic annotation (unreviewed entries).

Sub-pathway: phosphatidylethanolamine from CDP-diacylglycerol
Step 2 of 2: phosphatidylserine decarboxylase (EC 4.1.1.65). Genes: pisdl (F6U145), pisd (F6VFD4)
  a 1,2-diacyl-sn-glycero-3-phospho-L-serine + H(+) = a 1,2-diacyl-sn-glycero-3-phosphoethanolamine + CO2 [RHEA:20828]

Not placed at a step:
Other members. Genes: pcyt2 (F7CXF7), pisd (A0ACM8Q4F3), MGC147577 (A0ACM8QAI0)
